Nitrate reduction (denitrification) in Thauera linaloolentis 47Lol = DSM 12138

Class: Nitrogen metabolism. Proteins placed by automatic annotation (unreviewed entries).

Sub-pathway: dinitrogen from nitrate
Step 4 of 4: nitrous-oxide reductase (EC 1.7.2.4). Genes: nosZ (C666_07530, N6Y4J6)
  N2 + 2 Fe(III)-[cytochrome c] + H2O = nitrous oxide + 2 Fe(II)-[cytochrome c] + 2 H(+) [RHEA:43108]
